Tetrahydrofolate interconversion in Pseudomonas jilinensis

Class: One-carbon metabolism. Proteins placed by automatic annotation (unreviewed entries).

Member: glycine hydroxymethyltransferase (EC 2.1.2.1). Genes: glyA (C2846_16545, A0A396RZC6)
  (6R)-5,10-methylene-5,6,7,8-tetrahydrofolate + glycine + H2O = (6S)-5,6,7,8-tetrahydrofolate + L-serine [RHEA:15481]
Member: methylenetetrahydrofolate reductase (NADH) (EC 1.5.1.54); methylenetetrahydrofolate reductase [NAD(P)H] (EC 1.5.1.20). Genes: metF (C2846_04370, A0A396SFA0)
  (6S)-5-methyl-5,6,7,8-tetrahydrofolate + NAD(+) = (6R)-5,10-methylene-5,6,7,8-tetrahydrofolate + NADH + H(+) [RHEA:19821]
Member: methylenetetrahydrofolate dehydrogenase (NADP(+)) (EC 1.5.1.5); methenyltetrahydrofolate cyclohydrolase (EC 3.5.4.9). Genes: folD (C2846_14250, A0A396RVA4)
  (6R)-5,10-methylene-5,6,7,8-tetrahydrofolate + NADP(+) = (6R)-5,10-methenyltetrahydrofolate + NADPH [RHEA:22812]
  (6R)-5,10-methenyltetrahydrofolate + H2O = (6R)-10-formyltetrahydrofolate + H(+) [RHEA:23700]
Member: methenyltetrahydrofolate cyclohydrolase (EC 3.5.4.9); methylenetetrahydrofolate dehydrogenase (NADP(+)) (EC 1.5.1.5). Genes: folD (C2846_02295, A0A396S0M2)
  (6R)-5,10-methenyltetrahydrofolate + H2O = (6R)-10-formyltetrahydrofolate + H(+) [RHEA:23700]
  (6R)-5,10-methylene-5,6,7,8-tetrahydrofolate + NADP(+) = (6R)-5,10-methenyltetrahydrofolate + NADPH [RHEA:22812]
